A KEGG organism pathway
Organism: Dichomitus squalens (Eukaryotes > Fungi > Basidiomycetes > Agaricomycetes)
Genes are placed on KEGG's reference pathway by orthology. The organism may not use every step.

[Interactions and regulation (reference wiring, genes placed by orthology)]
- DICSQDRAFT_56953 [NCBP1] binds DICSQDRAFT_143277 [NCBP2] and DICSQDRAFT_48618 [UPF1].
- DICSQDRAFT_143608 [CLP1] binds DICSQDRAFT_86616 [PCF11].
- The complex of DICSQDRAFT_151610 [FIP1L1] + DICSQDRAFT_79064 [CPSF3] + DICSQDRAFT_135076 [CPSF2] + DICSQDRAFT_93527 [CPSF1] + DICSQDRAFT_96073 [CPSF4] binds the complex of DICSQDRAFT_104295 [PFS2] + DICSQDRAFT_80169 [WDR82] + DICSQDRAFT_153231 [MPE1] + DICSQDRAFT_46640 [PPP1C]/DICSQDRAFT_138215 [PPP1C] + DICSQDRAFT_103511 [SSU72].
- DICSQDRAFT_133364 [NXF] binds DICSQDRAFT_142871 [NXT1_2].
- DICSQDRAFT_167425 [SYMPK] binds the complex of DICSQDRAFT_154995 [CSTF2] + DICSQDRAFT_108098 [CSTF3].
- DICSQDRAFT_63556 [MSI]/DICSQDRAFT_63771 [MSI] binds DICSQDRAFT_113888 [PABPC]/DICSQDRAFT_165582 [PABPC].
- DICSQDRAFT_84570 [ETF1] binds the complex of DICSQDRAFT_48618 [UPF1] + DICSQDRAFT_87890 [UPF2] + DICSQDRAFT_136334 [UPF3].
- The complex of DICSQDRAFT_48618 [UPF1] + DICSQDRAFT_87890 [UPF2] + DICSQDRAFT_136334 [UPF3] binds DICSQDRAFT_154041 [ERF3].
- DICSQDRAFT_154041 [ERF3] binds DICSQDRAFT_113888 [PABPC]/DICSQDRAFT_165582 [PABPC].
- DICSQDRAFT_56790 [HBS1] binds DICSQDRAFT_86600 [PELO].

[Genes]
- DICSQDRAFT_56953: hypothetical protein [K12882]
- DICSQDRAFT_143277: RNA-binding domain-containing protein [K12883]
- DICSQDRAFT_136334: hypothetical protein [K14328]
- DICSQDRAFT_53179: RNA-binding domain-containing protein [K12876]
- DICSQDRAFT_183522: mago nashi [K12877]
- DICSQDRAFT_183742: ATP-dependent RNA helicase FAL1 [K13025; EC 5.6.2.7]
- DICSQDRAFT_104430: hypothetical protein [K14324]
- DICSQDRAFT_88921: hypothetical protein [K12881]
- DICSQDRAFT_111837: hypothetical protein [K12881]
- DICSQDRAFT_91511: hypothetical protein [K12881]
- DICSQDRAFT_144523: DEAD-domain-containing protein [K18655; EC 5.6.2.7]
- DICSQDRAFT_133364: NTF2-like protein [K14284]
- DICSQDRAFT_142871: NTF2-like protein [K14285]
- DICSQDRAFT_139394: P-loop containing nucleoside triphosphate hydrolase protein [K12812; EC 5.6.2.7]
- DICSQDRAFT_62798: PWI domain-containing protein [K13171]
- DICSQDRAFT_135582: hypothetical protein [K00565; EC 2.1.1.56]
- DICSQDRAFT_56434: RNA-binding domain-containing protein [K14396]
- DICSQDRAFT_105283: cleavage and polyadenylation specific factor 5 [K14397]
- DICSQDRAFT_154716: polymerase [K14376; EC 2.7.7.19]
- DICSQDRAFT_85161: polymerase [K14376; EC 2.7.7.19]
- DICSQDRAFT_143608: hypothetical protein [K14399; EC 2.7.1.78]
- DICSQDRAFT_86616: hypothetical protein [K14400]
- DICSQDRAFT_93527: hypothetical protein [K14401]
- DICSQDRAFT_135076: hypothetical protein [K14402]
- DICSQDRAFT_79064: Metallo-hydrolase/oxidoreductase [K14403; EC 3.1.27.-]
- DICSQDRAFT_96073: hypothetical protein [K14404]
- DICSQDRAFT_151610: Fip1-domain-containing protein [K14405]
- DICSQDRAFT_153231: DWNN-domain-containing protein [K15541]
- DICSQDRAFT_104295: WD40 repeat-like protein [K15542]
- DICSQDRAFT_80169: WD40 repeat-like protein [K14962]
- DICSQDRAFT_46640: phospho protein phosphatase PPZ [K06269; EC 3.1.3.16]
- DICSQDRAFT_138215: protein phosphatase type 1 [K06269; EC 3.1.3.16]
- DICSQDRAFT_103511: Ssu72-like protein [K15544; EC 3.1.3.16]
- DICSQDRAFT_154995: hypothetical protein [K14407]
- DICSQDRAFT_108098: Suf-domain-containing protein [K14408]
- DICSQDRAFT_167425: hypothetical protein [K06100]
- DICSQDRAFT_63556: hypothetical protein [K14411]
- DICSQDRAFT_63771: RNA-binding domain-containing protein [K14411]
- DICSQDRAFT_113888: hypothetical protein [K13126]
- DICSQDRAFT_165582: polyadenylate binding protein [K13126]
- DICSQDRAFT_84570: peptide chain release factor eRF/aRF subunit 1 [K03265]
- DICSQDRAFT_154041: eukaryotic polypeptide chain release factor 3 [K03267]
- DICSQDRAFT_48618: ATP dependent helicase [K14326; EC 5.6.2.5, 5.6.2.3]
- DICSQDRAFT_87890: transcription factor [K14327]
- DICSQDRAFT_100187: serine threonine protein phosphatase 2A [K04382; EC 3.1.3.16]
- DICSQDRAFT_75655: ARM repeat-containing protein [K03456]
- DICSQDRAFT_100732: protein phosphatase 2A regulatory B subunit [K04354]
- DICSQDRAFT_132134: protein phosphatase 2A regulatory B subunit [K11584]
- DICSQDRAFT_56790: EF Tu GTP binding domain-containing protein [K14416]
- DICSQDRAFT_86600: pelota [K06965]

This pathway is mRNA surveillance pathway - Dichomitus squalens.
KEGG pathway dsq03015
Class: Genetic Information Processing > Translation

The mRNA surveillance pathway is a quality control mechanism that detects and degrades abnormal mRNAs. These pathways include nonsense-mediated mRNA decay (NMD), nonstop mRNA decay (NSD), and no-go decay (NGD). NMD is a mechanism that eliminates mRNAs containing premature translation-termination codons (PTCs). In vertebrates, PTCs trigger efficient NMD when located upstream of an exon junction complex (EJC). Upf3, together with Upf1 and Upf2, may signal the presence of the PTC to the 5'end of the transcript, resulting in decapping and rapid exonucleolytic digestion of the mRNA. In the NSD pathway, which targets mRNAs lacking termination codons, the ribosome is believed to translate through the 3' untranslated region and stall at the end of the poly(A) tail. NSD involves an eRF3-like protein, Ski7p, which is hypothesized to bind the empty A site of the ribosome and recruit the exosome to degrade the mRNA from the 3' end. NGD targets mRNAs with stalls in translation elongation for endonucleolytic cleavage in a process involving the Dom34 and Hbs1 proteins.
